Organism: Segatella copri DSM 18205. Proteins placed by automatic annotation (unreviewed entries).

Sub-pathway: 1-deoxy-D-xylulose 5-phosphate from D-glyceraldehyde 3-phosphate and pyruvate
Step 1 of 1: 1-deoxy-D-xylulose-5-phosphate synthase (EC 2.2.1.7). Genes: dxs (PREVCOP_06717, D1PHJ7)
  D-glyceraldehyde 3-phosphate + pyruvate + H(+) = 1-deoxy-D-xylulose 5-phosphate + CO2 [RHEA:12605]

Not placed at a step:
Other members. Genes: PREVCOP_04489 (D1PBB0)

Pathway: 1-deoxy-D-xylulose 5-phosphate biosynthesis (metabolic intermediate biosynthesis) in Segatella copri DSM 18205.
